L-serine biosynthesis in Methanobrevibacter filiformis

Class: Amino-acid biosynthesis. Proteins placed by automatic annotation (unreviewed entries).

Sub-pathway: L-serine from 3-phospho-D-glycerate
Step 1 of 3: phosphoglycerate dehydrogenase (EC 1.1.1.95). Genes: serA (MBFIL_07760, A0A166CWY4)
  (2R)-3-phosphoglycerate + NAD(+) = 3-phosphooxypyruvate + NADH + H(+) [RHEA:12641]

Not placed at a step:
Other members. Genes: serB (MBFIL_17050, A0A165ZEV4)
